Serotonin biosynthesis in Malurus cyaneus samueli

Class: Aromatic compound metabolism. Proteins placed by automatic annotation (unreviewed entries).

Sub-pathway: serotonin from L-tryptophan
Step 1 of 2: tryptophan 5-monooxygenase (EC 1.14.16.4). Genes: ENSMCSG00000009275.1 (A0A8C5TVJ8), ENSMCSG00000012165.1 (A0A8C5X7V9)
  (6R)-L-erythro-5,6,7,8-tetrahydrobiopterin + L-tryptophan + O2 = 5-hydroxy-L-tryptophan + (4aS,6R)-4a-hydroxy-L-erythro-5,6,7,8-tetrahydrobiopterin [RHEA:16709]
